Organism: Chlamydomonas reinhardtii
Source: MapMan bin assignment (MapMan 3, JGI v5.5)

Subgroup 1 (1):
CHLRE_17g741150v5

MapMan bin: signalling > receptor kinases > leucine rich repeat VII;signalling > receptor kinases > leucine rich repeat XII;signalling > receptor kinases
Parent bin: signalling > receptor kinases > leucine rich repeat VII;signalling > receptor kinases > leucine rich repeat XII;signalling
Child terms with annotated genes: signalling > receptor kinases > leucine rich repeat VII;signalling > receptor kinases > leucine rich repeat XII;signalling > receptor kinases > leucine rich repeat XI;signalling (1)
